Phenylalanine, tyrosine and tryptophan biosynthesis - Flavobacterium dauae
KEGG pathway fda00400
Organism: Flavobacterium dauae (Prokaryotes > Bacteria > Bacteroidota > Flavobacterium)
The steps and any description are KEGG's general ones. This genome's genes are matched to them by orthology.
Class: Metabolism > Amino acid metabolism

Shikimate pathway, phosphoenolpyruvate + erythrose-4P => chorismate (module M00022, partly present)
1) Phosphoenolpyruvate + D-Erythrose 4-phosphate => 2-Dehydro-3-deoxy-D-arabino-heptonate 7-phosphate. Reaction R01826. No gene is listed for this step.
2) 2-Dehydro-3-deoxy-D-arabino-heptonate 7-phosphate => 3-Dehydroquinate. 2-Dehydro-3-deoxy-D-arabino-heptonate 7-phosphate <=> 3-Dehydroquinate + Orthophosphate (R03083, EC 4.2.3.4). Catalysed by 3-dehydroquinate synthase: aroB (NU10_07105).
3) 3-Dehydroquinate <=> 3-Dehydroshikimate. 3-Dehydroquinate <=> 3-Dehydroshikimate + H2O (R03084, EC 4.2.1.10). Catalysed by 3-dehydroquinate dehydratase II: aroQ (NU10_07335).
4) 3-Dehydroshikimate <=> Shikimate. Reaction R02413. No gene is listed for this step.
5) Shikimate => Shikimate 3-phosphate. ATP + Shikimate <=> ADP + Shikimate 3-phosphate (R02412, EC 2.7.1.71). Catalysed by shikimate kinase: NU10_08020.
6) Shikimate 3-phosphate <=> 5-O-(1-Carboxyvinyl)-3-phosphoshikimate. Phosphoenolpyruvate + Shikimate 3-phosphate <=> Orthophosphate + 5-O-(1-Carboxyvinyl)-3-phosphoshikimate (R03460, EC 2.5.1.19). Catalysed by 3-phosphoshikimate 1-carboxyvinyltransferase: NU10_09140.
7) 5-O-(1-Carboxyvinyl)-3-phosphoshikimate => Chorismate. 5-O-(1-Carboxyvinyl)-3-phosphoshikimate <=> Chorismate + Orthophosphate (R01714, EC 4.2.3.5). Catalysed by chorismate synthase: aroC (NU10_04590).

Further reactions
* Chorismate => Anthranilate. Chorismate + Ammonia <=> Anthranilate + Pyruvate + H2O (R00985, EC 4.1.3.27). Catalysed by anthranilate synthase component II: NU10_07590.
* Chorismate => Anthranilate. Chorismate + L-Glutamine <=> Anthranilate + Pyruvate + L-Glutamate (R00986, EC 4.1.3.27). Catalysed by anthranilate synthase component II: NU10_07590.
* Chorismate <=> Prephenate (R01715, EC 5.4.99.5). Catalysed by chorismate mutase: NU10_09165.
* Phenylpyruvate <=> L-Phenylalanine. L-Phenylalanine + 2-Oxoglutarate <=> Phenylpyruvate + L-Glutamate (R00694, EC 2.6.1.1). Catalysed by aspartate aminotransferase: NU10_05195, NU10_06290.
* 3-(4-Hydroxyphenyl)pyruvate <=> L-Tyrosine. L-Tyrosine + 2-Oxoglutarate <=> 3-(4-Hydroxyphenyl)pyruvate + L-Glutamate (R00734, EC 2.6.1.1). Catalysed by aspartate aminotransferase: NU10_05195, NU10_06290.
* L-Phenylalanine => L-Tyrosine. Tetrahydrobiopterin + L-Phenylalanine + Oxygen <=> Dihydrobiopterin + L-Tyrosine + H2O (R01795, EC 1.14.16.1). Catalysed by phenylalanine-4-hydroxylase: NU10_02255.
